Polypeptide chain elongation in Savagea serpentis

Class: Protein biosynthesis. Proteins placed by automatic annotation (unreviewed entries).

Other members. Genes: efp (IRY55_02690, A0A8J7KS71)
